One subsystem of Path2Models BMID000000141152, a genome-scale metabolic model of Shewanella sp. (strain ANA-3): 32 reactions and 59 genes.
The model assigns no subsystems; reactions are grouped by the KEGG pathway of their KEGG reaction, so a group may be only a fragment of its pathway. Arrows are two-way because the pipeline did not curate directions.

reaction | equation | compartment | EC | gene rule | PMID
5-phosphoribosylamine:diphosphate phospho-alpha-D-ribosyltransferase (glutamate-amidating) | H2O + L-glutamine zwitterion + 5-phosphoribosyl diphosphate <-> diphosphate(3-) + 5-phosphonato-D-ribosylaminium(1-) + L-glutamate | intracellular | 2.4.2.14 | Shewana3_1483 or MetaCyc_GJ9K_1547_MONOMER | -
hydrogen-carbonate:L-glutamine amido-ligase (ADP-forming, carbamate-phosphorylating) | H2O + 2 ATP + L-glutamine zwitterion + bicarbonate <-> 2 H(+) + carbamoyl phosphate(2-) + 2 ADP + L-glutamate + phosphate | intracellular | 6.3.5.5 | Shewana3_0967 or Shewana3_0968 or MetaCyc_GJ9K_3552_MONOMER or MetaCyc_GJ9K_992_MONOMER or MetaCyc_GJ9K_993_MONOMER | -
carbamoyl-phosphate:L-aspartate carbamoyltransferase | H(+) + N-carbamoyl-L-aspartate(2-) + phosphate <-> carbamoyl phosphate(2-) + L-aspartate(1-) | intracellular | 2.1.3.2 | Shewana3_3070 or MetaCyc_GJ9K_3177_MONOMER | -
IMP:L-aspartate ligase (GDP-forming) | H(+) + IMP(2-) + L-aspartate(1-) + GTP <-> 2 H(+) + GDP(2-) + N(6)-(1,2-dicarboxylatoethyl)-AMP(4-) + phosphate | intracellular | 6.3.4.4 | Shewana3_0695 or Shewana3_1072 or MetaCyc_GJ9K_720_MONOMER or MetaCyc_GJ9K_1108_MONOMER | -
N6-(1,2-dicarboxyethyl)AMP AMP-lyase (fumarate-forming) | AMP + fumarate(2-) <-> N(6)-(1,2-dicarboxylatoethyl)-AMP(4-) | intracellular | 4.3.2.2 | Shewana3_1745 or MetaCyc_GJ9K_1823_MONOMER | -
L-aspartate:L-glutamine amido-ligase (AMP-forming) | H2O + ATP + L-glutamine zwitterion + L-aspartate(1-) <-> H(+) + diphosphate(3-) + AMP + L-asparagine zwitterion + L-glutamate | intracellular | 6.3.5.4 | Shewana3_2549 or Shewana3_1963 or Shewana3_3050 or Shewana3_3051 or MetaCyc_GJ9K_2650_MONOMER | -
L-Asparagine amidohydrolase | NH4(+) + L-aspartate(1-) <-> L-asparagine zwitterion + H2O | intracellular | 3.5.1.1, 3.5.1.38, 3.5.5.4 | Shewana3_1963 or Shewana3_2549 or MetaCyc_GJ9K_2041_MONOMER | -
L-aspartate:ammonia ligase (AMP-forming) | H(+) + diphosphate(3-) + AMP + L-asparagine zwitterion <-> NH4(+) + ATP + L-aspartate(1-) | intracellular | 6.3.1.1, 6.3.5.4 | Shewana3_1963 or Shewana3_2549 or MetaCyc_GJ9K_2650_MONOMER | -
L-Aspartic acid:oxygen oxidoreductase (deaminating) | H2O + dioxygen + L-aspartate(1-) <-> NH4(+) + hydrogen peroxide + oxaloacetate | intracellular | 1.4.3.15, 1.4.3.16, 1.4.3.2 | Shewana3_3033 | -
L-Alanine:NAD+ oxidoreductase (deaminating) | H2O + L-alanine zwitterion + NAD(+) <-> H(+) + NADH(2-) + NH4(+) + pyruvate | intracellular | 1.4.1.1 | Shewana3_2048 or Shewana3_0360 or Shewana3_2145 or MetaCyc_GJ9K_2129_MONOMER | -
Succinate-semialdehyde:NAD+ oxidoreductase | 2 H(+) + NADH(2-) + succinate(2-) <-> 4-oxobutanoate + H2O + NAD(+) | intracellular | 1.2.1.16, 1.2.1.24 | Shewana3_3092 | -
L-glutamate:NAD+ oxidoreductase (transaminating) | H(+) + NADH(2-) + 2-oxoglutarate + L-glutamine zwitterion <-> NAD(+) + 2 L-glutamate | intracellular | 1.4.1.14 | Shewana3_3050 or Shewana3_3051 or Shewana3_1785 or Shewana3_1974 or Shewana3_2549 | -
L-Aspartate:2-oxoglutarate aminotransferase | oxaloacetate + L-glutamate <-> 2-oxoglutarate + L-aspartate(1-) | intracellular | 2.6.1.1 | Shewana3_1974 or Shewana3_2145 or MetaCyc_GJ9K_2203_MONOMER | -
L-Alanine:2-oxoglutarate aminotransferase | pyruvate + L-glutamate <-> 2-oxoglutarate + L-alanine zwitterion | intracellular | 2.6.1.2 | Shewana3_2145 or Shewana3_0360 or Shewana3_2048 or Shewana3_1974 | -
L-Glutamate:NADP+ oxidoreductase (transaminating) | H(+) + 2-oxoglutarate + L-glutamine zwitterion + NADPH <-> NADP(+) + 2 L-glutamate | intracellular | 1.4.1.13 | Shewana3_3050 or Shewana3_3051 or Shewana3_1785 or Shewana3_1974 or Shewana3_2549 or MetaCyc_GJ9K_3157_MONOMER or MetaCyc_GJ9K_3158_MONOMER | -
L-glutamate:NAD+ oxidoreductase (deaminating) | H2O + NAD(+) + L-glutamate <-> H(+) + NADH(2-) + NH4(+) + 2-oxoglutarate | intracellular | 1.4.1.2, 1.4.1.3, 1.4.1.4 | Shewana3_1785 or Shewana3_1974 or Shewana3_3050 or Shewana3_3051 or MetaCyc_GJ9K_1863_MONOMER | -
4-aminobutanoate:2-oxoglutarate aminotransferase | 4-oxobutanoate + L-glutamate <-> 4-aminobutanoate + 2-oxoglutarate | intracellular | 2.6.1.19 | Shewana3_3091 or MetaCyc_GJ9K_3199_MONOMER | -
L-glutamate 1-carboxy-lyase (4-aminobutanoate-forming) | H(+) + L-glutamate <-> CO(2) + 4-aminobutanoate | intracellular | 4.1.1.15, 4.1.1.19 | Shewana3_2686 | -
4-aminobutyrate transaminase (pyruvate dependent) | 4-oxobutanoate + L-alanine zwitterion <-> 4-aminobutanoate + pyruvate | intracellular | 2.6.1.-, 2.6.1.96 | Shewana3_3091 | -
L-Alanine:glyoxylate aminotransferase | pyruvate + glycine <-> L-alanine zwitterion + glyoxylate | intracellular | 2.6.1.44 | Shewana3_0360 or Shewana3_2048 or Shewana3_2145 or MetaCyc_GJ9K_377_MONOMER | -
L-alanine:oxaloacetate aminotransferase | pyruvate + L-aspartate(1-) <-> L-alanine zwitterion + oxaloacetate | intracellular | 2.6.1.12 | Shewana3_0360 or Shewana3_2048 or Shewana3_2145 | -
Carbon-dioxide:ammonia ligase (ADP-forming,carbamate-phosphorylating) | 3 H(+) + carbamoyl phosphate(2-) + 2 ADP + phosphate <-> CO(2) + NH4(+) + H2O + 2 ATP | intracellular | 6.3.4.16 | MetaCyc_GJ9K_3552_MONOMER | -
L-Glutamate:ammonia ligase (ADP-forming) | H(+) + L-glutamine zwitterion + ADP + phosphate <-> NH4(+) + ATP + L-glutamate | intracellular | 6.3.1.2 | Shewana3_0300 or Shewana3_1069 or Shewana3_3098 or Shewana3_1184 or MetaCyc_GJ9K_317_MONOMER or MetaCyc_GJ9K_1105_MONOMER or MetaCyc_GJ9K_3206_MONOMER | -
L-Glutamine amidohydrolase | H2O + L-glutamine zwitterion <-> NH4(+) + L-glutamate | intracellular | 1.4.1.13, 1.4.7.1, 3.5.1.2, 3.5.1.38, 4.3.3.6, 6.3.5.4, 6.3.5.5 | Shewana3_1184 or Shewana3_0300 or Shewana3_1069 or Shewana3_3098 or MetaCyc_GJ9K_2650_MONOMER or MetaCyc_GJ9K_3552_MONOMER or MetaCyc_GJ9K_3637_MONOMER or MetaCyc_GJ9K_992_MONOMER or MetaCyc_GJ9K_993_MONOMER or MetaCyc_GJ9K_1232_MONOMER or MetaCyc_GJ9K_3157_MONOMER or MetaCyc_GJ9K_3158_MONOMER | -
(S)-1-pyrroline-5-carboxylate:NAD+ oxidoreductase | 2 H2O + (S)-1-pyrroline-5-carboxylate + NAD(+) <-> H(+) + NADH(2-) + L-glutamate | intracellular | 1.5.1.-, 1.5.1.12 | Shewana3_0819 | -
(S)-1-pyrroline-5-carboxylate:NADP+ oxidoreductase | 2 H2O + (S)-1-pyrroline-5-carboxylate + NADP(+) <-> H(+) + NADPH + L-glutamate | intracellular | 1.5.1.12 | Shewana3_0819 or MetaCyc_GJ9K_845_MONOMER | -
L-glutamine:D-fructose-6-phosphate isomerase (deaminating) | L-glutamine zwitterion + beta-D-fructofuranose 6-phosphate(2-) <-> 2-ammonio-2-deoxy-D-glucopyranose 6-phosphate(1-) + L-glutamate | intracellular | 2.6.1.16 | Shewana3_3113 or Shewana3_4125 or Shewana3_1717 or MetaCyc_GJ9K_4255_MONOMER | -
L-Glutamate:NADP+ oxidoreductase (deaminating) | H2O + NADP(+) + L-glutamate <-> H(+) + NH4(+) + 2-oxoglutarate + NADPH | intracellular | 1.4.1.13, 1.4.1.2, 1.4.1.3, 1.4.1.4 | Shewana3_1785 or Shewana3_1974 or Shewana3_3050 or Shewana3_3051 or MetaCyc_GJ9K_3157_MONOMER or MetaCyc_GJ9K_3158_MONOMER | -
Succinate-semialdehyde:NADP+ oxidoreductase | 2 H(+) + succinate(2-) + NADPH <-> 4-oxobutanoate + H2O + NADP(+) | intracellular | 1.2.1.16, 1.2.1.79 | Shewana3_3092 or MetaCyc_GJ9K_3200_MONOMER | -
L-Citrulline:L-aspartate ligase (AMP-forming) | H(+) + diphosphate(3-) + AMP + (N(omega)-L-arginino)succinate(1-) <-> L-citrulline zwitterion + ATP + L-aspartate(1-) | intracellular | 6.3.4.5 | Shewana3_3902 or MetaCyc_GJ9K_4026_MONOMER | -
N-Acetyl-L-aspartate amidohydrolase | H2O + N-acetyl-L-aspartate(2-) <-> acetate + L-aspartate(1-) | intracellular | 3.5.1.15 | MetaCyc_GJ9K_678_MONOMER or MetaCyc_GJ9K_2964_MONOMER | -
2-(Nomega-L-arginino)succinate arginine-lyase (fumarate-forming) | L-argininium(1+) + fumarate(2-) <-> (N(omega)-L-arginino)succinate(1-) | intracellular | 4.3.2.1 | Shewana3_3901 or MetaCyc_GJ9K_4025_MONOMER | -

Subsystem: Alanine, aspartate and glutamate metabolism